Pathway: Streptomycin biosynthesis - Cytobacillus firmus
KEGG pathway cfir00521
Organism: Cytobacillus firmus (Prokaryotes > Bacteria > Bacilli > Cytobacillus)
Projected from a reference pathway through KEGG orthologs, so not all of it need apply to this organism.
Class: Metabolism > Biosynthesis of other secondary metabolites

Streptomycin is an aminocyclitol-aminoglycoside antibiotic produced by Streptomyces griseus. Streptomycin consists of aminocyclitol (streptidine), 6-deoxyhexose (streptose), and N-methyl-L-glucosamine moieties, which are formed by independent biosynthetic pathways. All of the moieties are derived from D-glucose. The streptidine moiety is synthesized via myo-inositol, which is then oxidized at C-1 and transaminated to give scyllo-inosamine. After phosphorylation, the compound is transamidinated by arginine. The same procedure is repeated at the C-3 position. The streptose moiety is made from D-glucose via a dTDP-glucose pathway. The exact biosynthetic route for the N-methyl-L-glucosamine moiety is unknown, though the biosynthetic gene cluster have been proposed.

[dTDP-L-Rha biosynthesis, Glc-1P => dTDP-L-Rha (module M00793, complete in this genome)]
1) D-Glucose 1-phosphate => dTDP-glucose. dTTP + D-Glucose 1-phosphate <=> Diphosphate + dTDP-glucose (R02328, EC 2.7.7.24). Catalysed by glucose-1-phosphate thymidylyltransferase: NAF01_12325.
2) dTDP-glucose => dTDP-4-oxo-6-deoxy-D-glucose. dTDP-glucose <=> dTDP-4-oxo-6-deoxy-D-glucose + H2O (R06513, EC 4.2.1.46). Catalysed by dTDP-glucose 4,6-dehydratase: rfbB (NAF01_12320).
3) dTDP-4-oxo-6-deoxy-D-glucose <=> dTDP-4-dehydro-beta-L-rhamnose (R06514, EC 5.1.3.13). Catalysed by dTDP-4-dehydrorhamnose 3,5-epimerase: NAF01_12310.
4) dTDP-4-dehydro-beta-L-rhamnose => dTDP-L-rhamnose. dTDP-L-rhamnose + NADP+ <=> dTDP-4-dehydro-beta-L-rhamnose + NADPH + H+ (R02777, EC 1.1.1.133). Catalysed by dTDP-4-dehydrorhamnose reductase: rfbD (NAF01_12315).

[Further reactions]
* D-Glucose 1-phosphate <=> D-Glucose 6-phosphate (R08639, EC 5.4.2.2). Catalysed by phosphoglucomutase: NAF01_06200, NAF01_22835.
* 1D-myo-Inositol 3-phosphate => myo-Inositol. 1D-myo-Inositol 3-phosphate + H2O <=> myo-Inositol + Orthophosphate (R01187, EC 3.1.3.25). Catalysed by myo-inositol-1(or 4)-monophosphatase: NAF01_08385.
* D-Glucose => D-Glucose 6-phosphate. ATP + D-Glucose <=> ADP + D-Glucose 6-phosphate (R00299, EC 2.7.1.2). Catalysed by glucokinase: NAF01_18535.

[Compounds on the reference map, across all species]
D-Glucose; D-Glucose 6-phosphate; D-Glucose 1-phosphate; myo-Inositol; Streptomycin; dTDP-4-dehydro-beta-L-rhamnose; 2,4,6/3,5-Pentahydroxycyclohexanone; dTDP-glucose; Streptidine 6-phosphate; Streptomycin 6-phosphate; 1-Amino-1-deoxy-scyllo-inositol; Dihydrostreptomycin 6-phosphate; 1-Amino-1-deoxy-scyllo-inositol 4-phosphate; 1-Guanidino-1-deoxy-scyllo-inositol 4-phosphate; 1D-1-Guanidino-3-amino-1,3-dideoxy-scyllo-inositol; dTDP-L-rhamnose; dTDP-L-dihydrostreptose; 1D-myo-Inositol 3-phosphate; 1-Guanidino-1-deoxy-scyllo-inositol; 1D-1-Guanidino-1-deoxy-3-dehydro-scyllo-inositol; O-(1->4)-alpha-L-Dihydrostreptosyl-streptidine 6-phosphate; NDP-N-methyl-L-glucosamine; N1-Amidinostreptamine 6-phosphate; dTDP-4-oxo-6-deoxy-D-glucose

[Modules complete in this genome]
* dTDP-L-Rha biosynthesis, Glc-1P => dTDP-L-Rha (M00793)

[Related pathways]
* Polyketide sugar unit biosynthesis
